A KEGG organism pathway
Organism: Pseudoliparis swirei (Mariana hadal snailfish) (Eukaryotes > Animals > Fishes > other Teleostei)
Genes are placed on KEGG's reference pathway by orthology. The organism may not use every step.

Genes
* 130213289: LOW QUALITY PROTEIN: C-C chemokine receptor type 1 [K04180]
* 130198029: C-X-C chemokine receptor type 4-like [K04189]
* cxcr4b (130204735): C-X-C chemokine receptor type 4b [K04189]

Name of this pathway: Virion - Human immunodeficiency virus - Pseudoliparis swirei (Mariana hadal snailfish)
KEGG pathway pswi03260
Class: Genetic Information Processing > Information processing in viruses
